phaeogem Fistulifera solaris: guanosine nucleotides degradation III
Organism: Fistulifera solaris
4 reactions and 22 genes.

- GMP + H2O → guanosine + phosphate in the cytosol. 5'-nucleotidase, encoded by (FisN_3Hh369 and FisN_3Lh369) or (FisN_32Lh050 and FisN_32Hh050) or (FisN_1Hh378 and FisN_1Lh378) or (FisN_1Hh646 and FisN_1Lh646) or (FisN_26Hh177 and FisN_26Lh177) or (FisN_3Hh063 and FisN_3Lh063) or (FisN_5Hh125 and FisN_5Lh125).
- guanosine + phosphate ⇌ guanine + α-D-ribose-1-phosphate in the cytosol. purine-nucleoside phosphorylase, encoded by FisN_20Lh119 and FisN_20Hh119.
- H+ + H2O + guanine → ammonium + xanthine in the cytosol. guanine deaminase, encoded by (FisN_12Hh276 and FisN_12Lh276) or (FisN_26Hh113 and FisN_26Lh113).
- xanthine + NAD+ + H2O ⇌ urate + NADH + H+ in the cytosol. xanthine dehydrogenase/oxidase, encoded by FisN_16Hh007 and FisN_16Lh007.

Genes: FisN_12Hh276, FisN_12Lh276, FisN_26Hh113, FisN_26Lh113, FisN_3Hh369, FisN_3Lh369, FisN_32Lh050, FisN_32Hh050, FisN_1Hh378, FisN_1Lh378, FisN_1Hh646, FisN_1Lh646, FisN_26Hh177, FisN_26Lh177, FisN_3Hh063, FisN_3Lh063, FisN_5Hh125, FisN_5Lh125, FisN_20Lh119, FisN_20Hh119, FisN_16Hh007, FisN_16Lh007